Protein biosynthesis > ribosome biogenesis > small ribosomal subunit (SSU) > SSU proteome > component RPS13
Citrus clementina, MapMan bin assignment (PLAZA 5.0)

Identifier: 17.1.3.1.14
Parent bin: Protein biosynthesis > ribosome biogenesis > small ribosomal subunit (SSU) > SSU proteome

Genes assigned to this bin (2):
- LOC18031763 (40S ribosomal protein S13)
- LOC18049340 (40S ribosomal protein S13)
